Organism: Cenchrus purpureus
Source: MapMan bin assignment (PLAZA 5.0)

Genes assigned to this bin (5):
GWHGAORA032946 GWHGAORA033903 GWHGAORA041060 GWHGAORA042072 GWHGAORA064681

MapMan bin: Protein biosynthesis > ribosome biogenesis > rRNA biosynthesis > ITS2 rRNA removal > polynucleotide kinase (GRC3)
Identifier: 17.1.1.9.2
Parent bin: Protein biosynthesis > ribosome biogenesis > rRNA biosynthesis > ITS2 rRNA removal
